MapMan bin: Solute transport > carrier-mediated transport > IT superfamily > phosphate transporter (PHO)
Species: Panicum hallii
Database: MapMan bin assignment (PLAZA 5.0)
Identifier: 24.2.7.4
Parent bin: Solute transport > carrier-mediated transport > IT superfamily

Genes assigned to this bin (3):
- Pahal.4G246400
- Pahal.5G445000
- Pahal.1G440700
